A KEGG organism pathway
Organism: Xanthomonas perforans (Prokaryotes > Bacteria > other Gammaproteobacteria > Xanthomonas)
Projected from a reference pathway through KEGG orthologs, so not all of it need apply to this organism.

Reactions:
- 1-Hydroxymethylnaphthalene => 1-Naphthaldehyde. 1-Hydroxymethylnaphthalene + NAD+ <=> 1-Naphthaldehyde + NADH + H+ (R06917, EC 1.1.1.1). Catalysed by S-(hydroxymethyl)glutathione dehydrogenase / alcohol dehydrogenase: BJD13_13050, BJD13_13445.
- (2-Naphthyl)methanol => 2-Naphthaldehyde. (2-Naphthyl)methanol + NAD+ <=> 2-Naphthaldehyde + NADH + H+ (R06927, EC 1.1.1.1). Catalysed by S-(hydroxymethyl)glutathione dehydrogenase / alcohol dehydrogenase: BJD13_13050, BJD13_13445.

The pathway described above: Naphthalene degradation - Xanthomonas perforans
KEGG pathway xpe00626
Class: Metabolism > Xenobiotics biodegradation and metabolism
